Siroheme biosynthesis in Streptomyces fagopyri

Class: Porphyrin-containing compound metabolism. Proteins placed by automatic annotation (unreviewed entries).

Sub-pathway: sirohydrochlorin from precorrin-2
Step 1 of 1: precorrin-2 dehydrogenase (EC 1.3.1.76). Genes: cobA (GFH48_32745, A0A5Q0LJR0)
  precorrin-2 + NAD(+) = sirohydrochlorin + NADH + 2 H(+) [RHEA:15613]
